Menaquinone biosynthesis in Litchfieldia salsa

Class: Quinol/quinone metabolism. Proteins placed by automatic annotation (unreviewed entries).

Sub-pathway: menaquinol from 1,4-dihydroxy-2-naphthoate
Step 1 of 2: 1,4-dihydroxy-2-naphthoate polyprenyltransferase (EC 2.5.1.74). Genes: menA (SAMN05216565_101750, A0A1H0QG38)
  an all-trans-polyprenyl diphosphate + 1,4-dihydroxy-2-naphthoate + H(+) = a 2-demethylmenaquinol + CO2 + diphosphate [RHEA:26478]
Step 2 of 2: demethylmenaquinone methyltransferase (EC 2.1.1.163). Genes: menG (SAMN05216565_11114, A0A1H0WEY9)
  a 2-demethylmenaquinol + S-adenosyl-L-methionine = a menaquinol + S-adenosyl-L-homocysteine + H(+) [RHEA:42640]

Not placed at a step:
Member: o-succinylbenzoate synthase (EC 4.2.1.113). Genes: menC (SAMN05216565_101744, A0A1H0QHC8)
  (1R,6R)-6-hydroxy-2-succinyl-cyclohexa-2,4-diene-1-carboxylate = 2-succinylbenzoate + H2O [RHEA:10196]
Member: o-succinylbenzoate--CoA ligase (EC 6.2.1.26). Genes: menE (SAMN05216565_101745, A0A1H0QFK8)
  2-succinylbenzoate + ATP + CoA = 2-succinylbenzoyl-CoA + AMP + diphosphate [RHEA:17009]
Member: isochorismate synthase (EC 5.4.4.2). Genes: menF (SAMN05216565_101749, A0A1H0QGU1)
  chorismate = isochorismate [RHEA:18985]
Member: 2-succinyl-5-enolpyruvyl-6-hydroxy-3-cyclohexene-1-carboxylic-acid synthase (EC 2.2.1.9). Genes: menD (SAMN05216565_101748, A0A1H0QGB5)
  isochorismate + 2-oxoglutarate + H(+) = 5-enolpyruvoyl-6-hydroxy-2-succinyl-cyclohex-3-ene-1-carboxylate + CO2 [RHEA:25593]
Member: 2-succinyl-6-hydroxy-2,4-cyclohexadiene-1-carboxylate synthase (EC 4.2.99.20). Genes: menH (SAMN05216565_101747, A0A1H0QGP3)
  5-enolpyruvoyl-6-hydroxy-2-succinyl-cyclohex-3-ene-1-carboxylate = (1R,6R)-6-hydroxy-2-succinyl-cyclohexa-2,4-diene-1-carboxylate + pyruvate [RHEA:25597]
Member: 1,4-dihydroxy-2-naphthoyl-CoA synthase (EC 4.1.3.36). Genes: menB (SAMN05216565_101746, A0A1H0QFN3)
  2-succinylbenzoyl-CoA + H(+) = 1,4-dihydroxy-2-naphthoyl-CoA + H2O [RHEA:26562]
